AMP biosynthesis via salvage pathway in Corynebacterium auriscanis

Class: Purine metabolism. Proteins placed by automatic annotation (unreviewed entries).

Sub-pathway: AMP from ADP
Step 1 of 1: adenylate kinase (EC 2.7.4.3). Genes: adk (MA47_04630, A0A0A2DI90)
  AMP + ATP = 2 ADP [RHEA:12973]

Sub-pathway: AMP from adenine
Step 1 of 1: adenine phosphoribosyltransferase (EC 2.4.2.7). Genes: apt (MA47_01120, A0A0A2DJZ5)
  AMP + diphosphate = 5-phospho-alpha-D-ribose 1-diphosphate + adenine [RHEA:16609]
